A KEGG organism pathway
Organism: Geoglobus ahangari (Prokaryotes > Archaea > Methanobacteriota > Geoglobus)
The steps and any description are KEGG's general ones. This genome's genes are matched to them by orthology.

## Reactions
  UDP-alpha-D-galactose <=> UDP-glucose. UDP-glucose <=> UDP-alpha-D-galactose (R00291, EC 5.1.3.2). Catalysed by UDP-glucose 4-epimerase: GAH_00448.
  D-Glucose 1-phosphate <=> alpha-D-Glucose 6-phosphate (R00959, EC 5.4.2.2). Catalysed by phosphomannomutase / phosphoglucomutase: GAH_01903.

The pathway described above: Galactose metabolism - Geoglobus ahangari
KEGG pathway gah00052
Class: Metabolism > Carbohydrate metabolism
